Organism: Tetrasphaera HKS02, genome GCF_009707485.1 (Actinomycetota); 1 of 9 orthologous groups of one pathway present.

- LpxP, Palmitoleoyl-ACP: Kdo2-lipid-IV acyltransferase (COG1560; EC 2.3.1.242): GKE56_RS05225 (WP_230209200.1, 299 aa)
Not found in this genome: LpxA (COG1043), LpxC (COG0774), LpxD (COG1044), LpxB (COG0763), LpxK (COG1663), KdsA (COG2877), KdsB (COG1212), KdtA (COG1519)

Pathway or system: Lipid A biosynthesis.
